Threonine biosynthesis in Heyndrickxia coagulans DSM 1 ATCC 7050

Genome GCF_000832905.1 (Bacilli); 2 of 3 orthologous groups present.

- ThrB, Homoserine kinase (COG0083; EC 2.7.1.39): BF29_RS14865 (WP_029142013.1, 306 aa)
  L-homoserine + ATP = O-phospho-L-homoserine + ADP + H(+)
- ThrC, Threonine synthase (COG0498; EC 4.2.3.1): BF29_RS14870 (WP_013858514.1, 354 aa)
  O-phospho-L-homoserine + H2O = L-threonine + phosphate
Not found in this genome: SrkA (COG2334)
